Phosphotransferase system (PTS) - Clostridium cadaveris
KEGG pathway ccaa02060
Organism: Clostridium cadaveris (Prokaryotes > Bacteria > Clostridia > Clostridium)
Projected from a reference pathway through KEGG orthologs, so not all of it need apply to this organism.
Class: Environmental Information Processing > Membrane transport

[Interactions and regulation (reference wiring, genes placed by orthology)]
Key: -> activation, -| inhibition, => induced expression, =| repressed expression, --- binding, -+- dissociation, ..> indirect effect, -/- lost interaction, ... state change.
ptsP -> KQH81_08255 [ptsH] (phosphorylation)
KQH81_08255 [ptsH] -> KQH81_10050 [ptsG]; nagE/KQH81_01805 [nagE]; KQH81_01335 [malX]/KQH81_10260 [malX]; KQH81_00225 [scrA]/KQH81_00235 [scrA]/KQH81_01615 [scrA]; the complex of KQH81_03890 [celB] + KQH81_03885 [celA] + KQH81_03935 [celC]; the complex of KQH81_09640 [manZ] + KQH81_09645 [manY] + KQH81_09655 [manXa]; the complex of KQH81_12955 [gatB] + KQH81_12945 [gatC] + KQH81_12950 [gatA]; the complex of KQH81_04875 [ulaA] + KQH81_04865 [ulaC] + KQH81_04870 [ulaB]; the complex of KQH81_14625 [gfrD] + KQH81_14630 [gfrC] + KQH81_14635 [gfrB] + KQH81_14640 [gfrA]; KQH81_00970 [ptsG] (phosphorylation)
KQH81_10050 [ptsG] is linked to D-Glucose 6-phosphate (relation type not given)
The complex of KQH81_09640 [manZ] + KQH81_09645 [manY] + KQH81_09655 [manXa] is linked to D-Mannose 6-phosphate (relation type not given)
KQH81_00970 [ptsG] is linked to D-Glucose 6-phosphate (relation type not given)
nagE/KQH81_01805 [nagE] is linked to N-Acetyl-D-glucosamine 6-phosphate (relation type not given)
KQH81_01335 [malX]/KQH81_10260 [malX] is linked to Maltose 6'-phosphate/D-Glucose 6-phosphate (relation type not given)
The complex of KQH81_14625 [gfrD] + KQH81_14630 [gfrC] + KQH81_14635 [gfrB] + KQH81_14640 [gfrA] is linked to Fructoselysine 6-phosphate/Glucoselysine-6-phosphate (relation type not given)
KQH81_00225 [scrA]/KQH81_00235 [scrA]/KQH81_01615 [scrA] is linked to Sucrose 6-phosphate (relation type not given)
The complex of KQH81_12955 [gatB] + KQH81_12945 [gatC] + KQH81_12950 [gatA] is linked to Galactitol 1-phosphate (relation type not given)
The complex of KQH81_04875 [ulaA] + KQH81_04865 [ulaC] + KQH81_04870 [ulaB] is linked to L-Ascorbate 6-phosphate (relation type not given)
The complex of KQH81_03890 [celB] + KQH81_03885 [celA] + KQH81_03935 [celC] is linked to N,N'-Diacetylchitobiose 6'-phosphate/6-Phospho-beta-D-glucosyl-(1,4)-D-glucose (relation type not given)
KQH81_08255 [ptsH] -> KQH81_12385 [fruA] (phosphorylation)
D-Glucose is linked to KQH81_10050 [ptsG] (relation type not given)
D-Mannose is linked to the complex of KQH81_09640 [manZ] + KQH81_09645 [manY] + KQH81_09655 [manXa] (relation type not given)
pfkB is linked to beta-D-Fructose 1,6-bisphosphate (relation type not given)
N-Acetyl-D-glucosamine is linked to nagE/KQH81_01805 [nagE] (relation type not given)
Maltose/D-Glucose is linked to KQH81_01335 [malX]/KQH81_10260 [malX] (relation type not given)
D-Glucose/D-Glucoside is linked to KQH81_00970 [ptsG] (relation type not given)
Fructoselysine/Glucoselysine is linked to the complex of KQH81_14625 [gfrD] + KQH81_14630 [gfrC] + KQH81_14635 [gfrB] + KQH81_14640 [gfrA] (relation type not given)
Sucrose is linked to KQH81_00225 [scrA]/KQH81_00235 [scrA]/KQH81_01615 [scrA] (relation type not given)
Galactitol is linked to the complex of KQH81_12955 [gatB] + KQH81_12945 [gatC] + KQH81_12950 [gatA] (relation type not given)
Ascorbate is linked to the complex of KQH81_04875 [ulaA] + KQH81_04865 [ulaC] + KQH81_04870 [ulaB] (relation type not given)
Cellobiose/Chitobiose is linked to the complex of KQH81_03890 [celB] + KQH81_03885 [celA] + KQH81_03935 [celC] (relation type not given)

[Genes]
ptsP (KQH81_15210): phosphoenolpyruvate--protein phosphotransferase [K08483; EC 2.7.3.9]
KQH81_08255: HPr family phosphocarrier protein [K02784]
KQH81_00970: PTS transporter subunit EIIC [K20118; EC 2.7.1.199]
KQH81_10050: PTS transporter subunit EIIC [K02779; EC 2.7.1.199]
KQH81_01805: PTS transporter subunit EIIC [K02804; EC 2.7.1.193]
nagE (KQH81_03860): N-acetylglucosamine-specific PTS transporter subunit IIBC [K02804; EC 2.7.1.193]
KQH81_01335: PTS transporter subunit EIIC [K02791; EC 2.7.1.199, 2.7.1.208]
KQH81_10260: PTS transporter subunit EIIC [K02791; EC 2.7.1.199, 2.7.1.208]
KQH81_00225: PTS transporter subunit EIIC [K02810; EC 2.7.1.211]
KQH81_00235: PTS transporter subunit EIIC [K02810; EC 2.7.1.211]
KQH81_01615: PTS transporter subunit EIIC [K02810; EC 2.7.1.211]
KQH81_03935: PTS lactose/cellobiose transporter subunit IIA [K02759; EC 2.7.1.196, 2.7.1.205]
KQH81_03885: PTS sugar transporter subunit IIB [K02760; EC 2.7.1.196, 2.7.1.205]
KQH81_03890: PTS sugar transporter subunit IIC [K02761]
KQH81_09655: PTS mannose/fructose/sorbose family IIA subunit [K02793; EC 2.7.1.191]
KQH81_09645: PTS sugar transporter subunit IIC [K02795]
KQH81_09640: PTS system mannose/fructose/sorbose family transporter subunit IID [K02796]
KQH81_14640: PTS system fructose subfamily transporter subunit IIA [K19506; EC 2.7.1.-]
KQH81_14635: PTS sugar transporter subunit IIB [K19507; EC 2.7.1.-]
KQH81_14630: PTS sugar transporter subunit IIC [K19508]
KQH81_14625: PTS system mannose/fructose/sorbose family transporter subunit IID [K19509]
KQH81_12950: PTS sugar transporter subunit IIA [K02773; EC 2.7.1.200]
KQH81_12955: PTS sugar transporter subunit IIB [K02774; EC 2.7.1.200]
KQH81_12945: PTS sugar transporter subunit IIC [K02775]
KQH81_04865: PTS sugar transporter subunit IIA [K02821; EC 2.7.1.194]
KQH81_04870: PTS sugar transporter subunit IIB [K02822; EC 2.7.1.194]
KQH81_04875: PTS ascorbate transporter subunit IIC [K03475]
KQH81_12385: fructose-specific PTS transporter subunit EIIC [K02770; EC 2.7.1.202]
pfkB (KQH81_12390): 1-phosphofructokinase [K00882; EC 2.7.1.56]
